# Nucleotide metabolism > pyrimidines > phosphotransfers

Organism: Zea mays
Source: MapMan bin assignment (MapMan store resource 537)

Nucleotide metabolism > pyrimidines > phosphotransfers > uridylate kinase (UMK) (4):
LOC100193828, LOC100281735, LOC100282335, LOC100283047

Nucleotide metabolism > pyrimidines > phosphotransfers > plastidial UMP kinase (PUMPKIN) (2):
- LOC100282859 (uncharacterized LOC100282859)
- LOC100217180 (Amino acid kinase family protein)

Identifier: 6.2.3
Parent bin: Nucleotide metabolism > pyrimidines
Child terms with annotated genes: Nucleotide metabolism > pyrimidines > phosphotransfers > uridylate kinase (UMK) (4); Nucleotide metabolism > pyrimidines > phosphotransfers > plastidial UMP kinase (PUMPKIN) (2)
